Secondary metabolism > terpenoids > methylerythritol phosphate pathway > 1-deoxy-d-xylulose 5-phosphate import
Arabidopsis thaliana, MapMan bin assignment (Mercator4 X4, Ensembl Plants 39)

Identifier: 9.1.2.1
Parent bin: Secondary metabolism > terpenoids > methylerythritol phosphate pathway
Child terms with annotated genes: Secondary metabolism > terpenoids > methylerythritol phosphate pathway > 1-deoxy-d-xylulose 5-phosphate import > D-xylulose kinase (1)

Secondary metabolism > terpenoids > methylerythritol phosphate pathway > 1-deoxy-d-xylulose 5-phosphate import > D-xylulose kinase (1):
XK-2
